Organism: Manihot esculenta
Source: MapMan bin assignment (MapMan store resource 540)

Genes assigned to this bin (1):
- LOC110622755 (cyclin-dependent kinase E-1)

MapMan bin: Protein modification > phosphorylation > CMGC protein kinase superfamily > CDK protein kinase families > protein kinase (CDKE/CDK8)
Identifier: 18.4.3.1.5
Parent bin: Protein modification > phosphorylation > CMGC protein kinase superfamily > CDK protein kinase families
